Thymidylate biosynthesis in endosymbiont of Bathymodiolus septemdierum Myojin knoll

Genome GCF_001547755.1 (Gammaproteobacteria); 3 of 7 orthologous groups present.

- Dut2, Dimeric dUTPase (COG4508; EC 3.6.1.23): BSEPE_RS04500 (WP_066044543.1, 224 aa)
- ThyA, Thymidylate synthase (COG0207; EC 2.1.1.45): BSEPE_RS04030 (WP_066044373.1, 284 aa)
- Tmk, Thymidylate kinase (COG0125; EC 2.7.4.9): BSEPE_RS01720 (WP_066043157.1, 204 aa)
Not found in this genome: NrdD (COG1328), Dcd (COG0717), Dut (COG0756), ThyX (COG1351)
